One subsystem of EMBL GEMs Chitinilyticum aquatile DSM 21506, a genome-scale metabolic model of Chitinilyticum aquatile DSM 21506: 12 reactions and 10 genes.
The model file names no subsystems; reactions are grouped by the subsystem or pathway that their identifiers have in BiGG, VMH, KEGG or MetaCyc, so a group may be only a fragment of its pathway.

1. Glucose 6-phosphate dehydrogenase, EC 1.1.1.49
   D-Glucose 6-phosphate + Nicotinamide adenine dinucleotide phosphate <-> 6-phospho-D-glucono-1,5-lactone + H+ + Nicotinamide adenine dinucleotide phosphate - reduced  (cytosol)
   Genes: WP_028453688.1

2. 6-phosphogluconolactonase, EC 3.1.1.31
   6-phospho-D-glucono-1,5-lactone + H2O -> 6-Phospho-D-gluconate + H+  (cytosol)
   Genes: WP_051279750.1

3. 6-phosphogluconate dehydratase, EC 4.2.1.12
   6-Phospho-D-gluconate -> 2-Dehydro-3-deoxy-D-gluconate 6-phosphate + H2O  (cytosol)
   Genes: WP_028453689.1

4. 2-dehydro-3-deoxy-phosphogluconate aldolase, EC 4.1.2.55
   2-Dehydro-3-deoxy-D-gluconate 6-phosphate -> Glyceraldehyde 3-phosphate + Pyruvate  (cytosol)
   Genes: WP_028453690.1

5. Transaldolase, EC 2.2.1.2
   Glyceraldehyde 3-phosphate + Sedoheptulose 7-phosphate <-> D-Erythrose 4-phosphate + D-Fructose 6-phosphate  (cytosol)
   Genes: WP_028453498.1

6. Transketolase, EC 2.2.1.1
   D-Erythrose 4-phosphate + D-Xylulose 5-phosphate <-> D-Fructose 6-phosphate + Glyceraldehyde 3-phosphate  (cytosol)
   Genes: WP_028452819.1

7. Transketolase, EC 2.2.1.1
   Alpha-D-Ribose 5-phosphate + D-Xylulose 5-phosphate <-> Glyceraldehyde 3-phosphate + Sedoheptulose 7-phosphate  (cytosol)
   Genes: WP_028452819.1

8. Phosphogluconate dehydrogenase, EC 1.1.1.44
   6-Phospho-D-gluconate + Nicotinamide adenine dinucleotide phosphate -> CO2 + Nicotinamide adenine dinucleotide phosphate - reduced + D-Ribulose 5-phosphate  (cytosol)
   Genes: WP_028452631.1

9. Ribulose 5-phosphate 3-epimerase, EC 5.1.3.1
   D-Ribulose 5-phosphate <-> D-Xylulose 5-phosphate  (cytosol)
   Genes: WP_028450983.1

10. Ribose-5-phosphate isomerase, EC 5.3.1.6
   Alpha-D-Ribose 5-phosphate <-> D-Ribulose 5-phosphate  (cytosol)
   Genes: WP_028453481.1

11. Glucose 6 phosphate isomerase, EC 5.3.1.9
   D-Glucose 6-phosphate <-> Beta D glucose 6 phosphate  (cytosol)
   Genes: WP_028453685.1

12. Beta-D-Glucose-6-phosphate NADP+ 1-oxoreductase, EC 1.1.1.49
   Nicotinamide adenine dinucleotide phosphate + Beta D glucose 6 phosphate -> 6-phospho-D-glucono-1,5-lactone + H+ + Nicotinamide adenine dinucleotide phosphate - reduced  (cytosol)
   Genes: WP_028453688.1

Subsystem: Pentose phosphate pathway